L-serine biosynthesis in Limimaricola cinnabarinus LL-001

Class: Amino-acid biosynthesis. Proteins placed by automatic annotation (unreviewed entries).

Sub-pathway: L-serine from 3-phospho-D-glycerate
Step 1 of 3: phosphoglycerate dehydrogenase (EC 1.1.1.95). Genes: MBELCI_0331 (U3A9D0)
  (2R)-3-phosphoglycerate + NAD(+) = 3-phosphooxypyruvate + NADH + H(+) [RHEA:12641]
Step 2 of 3: phosphoserine transaminase (EC 2.6.1.52). Genes: MBELCI_0332 (U2YYY8)
  O-phospho-L-serine + 2-oxoglutarate = 3-phosphooxypyruvate + L-glutamate [RHEA:14329]
Step 3 of 3: phosphoserine phosphatase (EC 3.1.3.3). Genes: MBELCI_0333 (U2YI15)
  O-phospho-L-serine + H2O = L-serine + phosphate [RHEA:21208]
  O-phospho-D-serine + H2O = D-serine + phosphate [RHEA:24873]
